Fatty acid metabolism in Scyliorhinus torazame

Class: Lipid metabolism. Proteins placed by automatic annotation (unreviewed entries).

Other members. Genes: scyTo_0004369 (A0A401NQN4), scyTo_0002099 (A0A401PHQ2)
